# Carbohydrate metabolism > starch metabolism > biosynthesis > ADP-glucose pyrophosphorylase

Organism: Aegilops tauschii
Source: MapMan bin assignment (PLAZA 5.0)

Genes assigned to this bin (4):
- AET1Gv20995100
- AET5Gv20443400
- AET5Gv21093900
- AET7Gv20706000

Identifier: 3.2.2.3
Parent bin: Carbohydrate metabolism > starch metabolism > biosynthesis
